One subsystem of EMBL GEMs Agromyces cerinus subsp cerinus DSM 8595, a genome-scale metabolic model of Agromyces cerinus subsp cerinus DSM 8595: 5 reactions and 2 genes.
The model file names no subsystems; reactions are grouped by the subsystem or pathway that their identifiers have in BiGG, VMH, KEGG or MetaCyc, so a group may be only a fragment of its pathway.

1. DCPDPS
   Farnesyl diphosphate + 7 Isopentenyl diphosphate -> 7 Diphosphate + (E,E,E,E,E,E,E,Z,Z) Decaprenyl diphosphate  (cytosol)

2. UDPDPS2
   Isopentenyl diphosphate + (E,E,E,E,E,E,E,Z,Z) Decaprenyl diphosphate -> Diphosphate + Undecaprenyl diphosphate  (cytosol)
   Genes: WP_074259198.1

3. Decaprenyl synthase, EC 2.5.1.91
   Farnesyl diphosphate + 7 Isopentenyl diphosphate -> 7 Diphosphate + All trans Decaprenyl diphosphate  (cytosol)

4. Undecaprenyl-diphosphate synthase
   Isopentenyl diphosphate + All trans Decaprenyl diphosphate -> Diphosphate + Undecaprenyl diphosphate  (cytosol)
   Genes: WP_074259198.1

5. 2C-methyl-D-erythritol 2,4 cyclodiphosphate dehydratase
   2-C-methyl-D-erythritol 2,4-cyclodiphosphate + H+ -> 1-hydroxy-2-methyl-2-(E)-butenyl 4-diphosphate + H2O  (cytosol)
   Genes: WP_074261231.1

Genes: WP_074261231.1, WP_074259198.1

Subsystem: Polyprenyl Metabolism